One subsystem of Paraburkholderia_fungorum_MAG_04_testmultiplegenomes (TheMEMOLab/SalmonMicrobialGenomeAtlas_SMGA), a genome-scale metabolic model of Paraburkholderia fungorum: 6 reactions and 6 genes.

- L-alanine + H+ + Pimeloyl-CoA <-> 8-Amino-7-oxononanoate + CO2 + CoA in the cytosol. 8-amino-7-oxononanoate synthase (EC 2.3.1.47), encoded by Paraburkholderia_fungorum_MAG_04__testmultiplegenomes.RAST.CDS.5170.
- 8-Amino-7-oxononanoate + S-Adenosyl-L-methionine <-> S-Adenosyl-4-methylthio-2-oxobutanoate + 7,8-Diaminononanoate in the cytosol. adenosylmethionine-8-amino-7-oxononanoate transaminase (EC 2.6.1.62), encoded by Paraburkholderia_fungorum_MAG_04__testmultiplegenomes.RAST.CDS.5171.
- ATP + CO2 + 7,8-Diaminononanoate -> ADP + Dethiobiotin + 3 H+ + phosphate in the cytosol. dethiobiotin synthase (EC 6.3.3.3), encoded by Paraburkholderia_fungorum_MAG_04__testmultiplegenomes.RAST.CDS.5169.
- Biotinyl-5-AMP + Diphosphate -> ATP + Biotin + H+ in the cytosol. biotin-[acetyl-CoA-carboxylase] ligase, irreversible, encoded by Paraburkholderia_fungorum_MAG_04__testmultiplegenomes.RAST.CDS.6413.
- Apocarboxylase (Lys residue) + Biotinyl-5-AMP -> AMP + Holocarboxylase (biotin covalent bound to Lys residue of apoC) + H+ in the cytosol. Holocarboxylase Synthestase (Biotin Protein Ligase), encoded by Paraburkholderia_fungorum_MAG_04__testmultiplegenomes.RAST.CDS.6413.
- Holocarboxylase (biotin covalent bound to Lys residue of apoC) + ATP + Bicarbonate -> ADP + Carboxybiotin-carboxyl-carrier protein + H+ + phosphate in the cytosol. biotin-carboxyl-carrier-protein:carbon-dioxide ligase (ADP-forming), encoded by Paraburkholderia_fungorum_MAG_04__testmultiplegenomes.RAST.CDS.607 and Paraburkholderia_fungorum_MAG_04__testmultiplegenomes.RAST.CDS.606.

Subsystem: Biotin metabolism